Protoheme biosynthesis in Myroides albus

Class: Porphyrin-containing compound metabolism. Proteins placed by automatic annotation (unreviewed entries).

Sub-pathway: protoheme from protoporphyrin-IX
Step 1 of 1: protoporphyrin ferrochelatase (EC 4.98.1.1); coproporphyrin ferrochelatase (EC 4.99.1.9). Genes: hemH (GJV76_05040, A0A6I3LNE0)
  heme b + 2 H(+) = protoporphyrin IX + Fe(2+) [RHEA:22584]
  Fe-coproporphyrin III + 2 H(+) = coproporphyrin III + Fe(2+) [RHEA:49572]
